MapMan bin: Protein biosynthesis > aminoacyl-tRNA synthetase activities > alanine-tRNA ligase
Species: Pisum sativum
Database: MapMan bin assignment (PLAZA 5.0)
Identifier: 17.2.1
Parent bin: Protein biosynthesis > aminoacyl-tRNA synthetase activities

Genes assigned to this bin (2):
- Psat5g000880
- Psat7g173440
